N(7)-methylguanine-tRNA biosynthesis in Acidovorax delafieldii 2AN

Class: tRNA modification. Proteins placed by automatic annotation (unreviewed entries).

Member: tRNA (guanine(46)-N(7))-methyltransferase (EC 2.1.1.33). Genes: trmB (AcdelDRAFT_2660, C5T6Y0)
  guanosine(46) in tRNA + S-adenosyl-L-methionine = N(7)-methylguanosine(46) in tRNA + S-adenosyl-L-homocysteine [RHEA:42708]
